Cytoskeleton organisation > microtubular network > Kinesin microtubule-based motor protein activities > motor protein (Kinesin-5)
Secale cereale, MapMan bin assignment (PLAZA 5.0)

Identifier: 20.1.3.4
Parent bin: Cytoskeleton organisation > microtubular network > Kinesin microtubule-based motor protein activities

Genes assigned to this bin (4):
GWHGASIY039150 GWHGASIY025608 GWHGASIY038599 GWHGASIY000577
